A KEGG organism pathway
Organism: Caenibius tardaugens (Prokaryotes > Bacteria > Alphaproteobacteria > Caenibius)
Derived from the reference map by orthology, which does not show that the pathway is active here.

Genes:
  EGO55_20445: RNA pyrophosphohydrolase [K08311; EC 3.6.1.-]
  EGO55_20200: Rne/Rng family ribonuclease [K08300; EC 3.1.26.12]
  EGO55_17985: phosphopyruvate hydratase [K01689; EC 4.2.1.11]
  pnp (EGO55_14095): polyribonucleotide nucleotidyltransferase [K00962; EC 2.7.7.8]
  EGO55_00295: DEAD/DEAH box helicase [K11927; EC 5.6.2.7]
  rnr (EGO55_19385): ribonuclease R [K12573; EC 3.1.13.1]
  EGO55_02645: DEAD/DEAH box helicase [K05592; EC 5.6.2.7]
  recQ (EGO55_02735): DNA helicase RecQ [K03654; EC 5.6.2.4]
  rho (EGO55_08555): transcription termination factor Rho [K03628]
  EGO55_20055: RNase J family MBL fold metallo-hydrolase [K12574; EC 3.1.-.-]
  dnaK (EGO55_19335): molecular chaperone DnaK [K04043]
  groL (EGO55_15770): chaperonin GroEL [K04077; EC 5.6.1.7]
  EGO55_19640: RNA chaperone Hfq [K03666]
  EGO55_16585: RNA degradosome polyphosphate kinase [K00937; EC 2.7.4.1]
  ppk2 (EGO55_09800): polyphosphate kinase 2 [K22468; EC 2.7.4.34]
  EGO55_00595: CCA tRNA nucleotidyltransferase [K00970; EC 2.7.7.19]

Name of this pathway: RNA degradation - Caenibius tardaugens
KEGG pathway ntd03018
Class: Genetic Information Processing > Folding, sorting and degradation
